One subsystem of EMBL GEMs Jannaschia rubra CECT 5088, a genome-scale metabolic model of Jannaschia rubra CECT 5088: 3 reactions and 2 genes.
The model file names no subsystems; reactions are grouped by the subsystem or pathway that their identifiers have in BiGG, VMH, KEGG or MetaCyc, so a group may be only a fragment of its pathway.

reaction | equation | compartment | EC | gene rule | PMID
Ribitol transport in via proton symporter | H+ [extracellular space] + Ribitol [extracellular space] -> H+ [cytosol] + Ribitol [cytosol] | several | - | - | -
Ribitol dehydrogenase | Nicotinamide adenine dinucleotide + Ribitol <-> H+ + Nicotinamide adenine dinucleotide - reduced + D-Ribulose | cytosol | 1.1.1.56 | WP_055684094.1 | -
RBK Dr | ATP + D-Ribulose -> ADP + H+ + D-Ribulose 5-phosphate | cytosol | 2.7.1.16, 2.7.1.47 | WP_055684093.1 | -

Genes: WP_055684093.1, WP_055684094.1

Subsystem: Pentose and glucuronate interconversions